Organism: Flavobacterium restrictum. Proteins placed by automatic annotation (unreviewed entries).

Other members. Genes: FNW21_06600 (A0A553E5Z3)

Pathway: UDP-alpha-D-xylose biosynthesis (nucleotide-sugar biosynthesis) in Flavobacterium restrictum.
